# Tyrosine Biosynthesis (PW408879)

Organism: Escherichia coli O111:H- str. 11128
Category: Metabolic
Propagated by homology from PW000806

## Summary
Tyrosine is one of the amino acid used in protein synthesis. The tyrosine biosynthesis pathways is connected with the chorismate biosynthesis pathway. Chorismate biosynthesis produce the chorismate, which can further be converted to prephenate by T-protein. Combined with cofactor, NAD, prephenate has been further converted to 4-Hydroxyphenylpyruvic acid by T-protein with generated NADH and carbon dioxide. Tyrosine aminotransferase catalyzes 4-Hydroxyphenylpyruvic acid to tyrosine, and also converts glutamic acid to oxoglutaric acid. Tyrosine will be further catalyzed into various molecules such as 2-iminoacetate, p-Cresol, 5'Deoxyadenosine and L-Methionine; or it will be exported from cell via the lysine exporter.

## Compounds and other labels in the diagram
2-iminoacetate; 4-Hydroxyphenylpyruvic acid; 5'-Deoxyadenosine; Chorismate; L-Glutamic acid; L-Methionine; L-Tyrosine; NAD; NADH; NADP; NADPH; O-Phosphotyrosine; Oxoglutaric acid; p-Cresol; Prephenate; S-Adenosylmethionine